Nitrate reduction (assimilation) in Botrytis paeoniae

Class: Nitrogen metabolism. Proteins placed by automatic annotation (unreviewed entries).

Member: nitrite reductase [NAD(P)H] (EC 1.7.1.4); nitrite reductase (NADH) (EC 1.7.1.15). Genes: BPAE_0006g00020 (A0A4Z1FZS7)
  NH4(+) + 3 NAD(+) + 2 H2O = nitrite + 3 NADH + 5 H(+) [RHEA:24628]
  NH4(+) + 3 NADP(+) + 2 H2O = nitrite + 3 NADPH + 5 H(+) [RHEA:24632]
